Fatty acid biosynthesis in Oceanospirillum sediminis

Class: Lipid metabolism. Proteins placed by automatic annotation (unreviewed entries).

Member: enoyl-[acyl-carrier-protein] reductase (NADH) (EC 1.3.1.9). Genes: fabI (H4O21_07310, A0A839IP02)
  a 2,3-saturated acyl-[ACP] + NAD(+) = a (2E)-enoyl-[ACP] + NADH + H(+) [RHEA:10240]
Member: enoyl-[acyl-carrier-protein] reductase (NADH) (EC 1.3.1.9); trans-2-enoyl-CoA reductase (NAD(+)) (EC 1.3.1.44). Genes: fabV (H4O21_05090, A0A839IN94)
  a 2,3-saturated acyl-[ACP] + NAD(+) = a (2E)-enoyl-[ACP] + NADH + H(+) [RHEA:10240]
  a 2,3-saturated acyl-CoA + NAD(+) = a (2E)-enoyl-CoA + NADH + H(+) [RHEA:18177]
Member: 3-hydroxyacyl-[acyl-carrier-protein] dehydratase (EC 4.2.1.59). Genes: fabA (H4O21_20040, A0A839IWA0)
  a (3R)-hydroxyacyl-[ACP] = a (2E)-enoyl-[ACP] + H2O [RHEA:13097]
Member: 3-hydroxyacyl-[acyl-carrier-protein] dehydratase (EC 4.2.1.59); trans-2-decenoyl-[acyl-carrier-protein] isomerase (EC 5.3.3.14). Genes: fabA (H4O21_19475, A0A839ITL0)
  a (3R)-hydroxyacyl-[ACP] = a (2E)-enoyl-[ACP] + H2O [RHEA:13097]
  (3R)-hydroxydecanoyl-[ACP] = (2E)-decenoyl-[ACP] + H2O [RHEA:41860]
  (2E)-decenoyl-[ACP] = (3Z)-decenoyl-[ACP] [RHEA:23568]
Member: 3-oxoacyl-[acyl-carrier-protein] reductase (EC 1.1.1.100). Genes: fabG (H4O21_12730, A0A839IPN7)
  a (3R)-hydroxyacyl-[ACP] + NADP(+) = a 3-oxoacyl-[ACP] + NADPH + H(+) [RHEA:17397]
Member: beta-ketoacyl-[acyl-carrier-protein] synthase I (EC 2.3.1.41). Genes: fabB (H4O21_19470, A0A839IVM0)
  a fatty acyl-[ACP] + malonyl-[ACP] + H(+) = a 3-oxoacyl-[ACP] + holo-[ACP] + CO2 [RHEA:22836]
  (3Z)-decenoyl-[ACP] + malonyl-[ACP] + H(+) = 3-oxo-(5Z)-dodecenoyl-[ACP] + holo-[ACP] + CO2 [RHEA:54940]
Member: beta-ketoacyl-[acyl-carrier-protein] synthase I (EC 2.3.1.41); beta-ketoacyl-[acyl-carrier-protein] synthase II (EC 2.3.1.179). Genes: fabF (H4O21_12720, A0A839IRC6), fabF (H4O21_16450, A0A839IU78)
  a fatty acyl-[ACP] + malonyl-[ACP] + H(+) = a 3-oxoacyl-[ACP] + holo-[ACP] + CO2 [RHEA:22836]
  (9Z)-hexadecenoyl-[ACP] + malonyl-[ACP] + H(+) = 3-oxo-(11Z)-octadecenoyl-[ACP] + holo-[ACP] + CO2 [RHEA:55040]
Other members. Genes: acpP (H4O21_12725, A0A839ISD8), H4O21_17765 (A0A839ISL4)
